Protoporphyrin-IX biosynthesis in Gluconacetobacter liquefaciens

Class: Porphyrin-containing compound metabolism. Proteins placed by automatic annotation (unreviewed entries).

Sub-pathway: 5-aminolevulinate from glycine
Step 1 of 1: 5-aminolevulinate synthase (EC 2.3.1.37). Genes: C7453_10665 (A0A370G0S5)
  succinyl-CoA + glycine + H(+) = 5-aminolevulinate + CO2 + CoA [RHEA:12921]

Sub-pathway: coproporphyrinogen-III from 5-aminolevulinate
Step 1 of 4: porphobilinogen synthase (EC 4.2.1.24). Genes: C7453_104120 (A0A370G5S1)
  2 5-aminolevulinate = porphobilinogen + 2 H2O + H(+) [RHEA:24064]
Step 2 of 4: hydroxymethylbilane synthase (EC 2.5.1.61). Genes: hemC (C7453_10398, A0A370G4B5)
  4 porphobilinogen + H2O = hydroxymethylbilane + 4 NH4(+) [RHEA:13185]
Step 4 of 4: uroporphyrinogen decarboxylase (EC 4.1.1.37). Genes: hemE (C7453_101114, A0A370GEA4)
  uroporphyrinogen III + 4 H(+) = coproporphyrinogen III + 4 CO2 [RHEA:19865]

Sub-pathway: protoporphyrinogen-IX from coproporphyrinogen-III (AdoMet route)
Step 1 of 1: coproporphyrinogen dehydrogenase (EC 1.3.98.3). Genes: C7453_101185 (A0A370G998)
  coproporphyrinogen III + 2 S-adenosyl-L-methionine = protoporphyrinogen IX + 2 5'-deoxyadenosine + 2 L-methionine + 2 CO2 [RHEA:15425]

Sub-pathway: protoporphyrinogen-IX from coproporphyrinogen-III (O2 route)
Step 1 of 1: coproporphyrinogen oxidase (EC 1.3.3.3). Genes: hemF (C7453_103108, A0A370G4C1)
  coproporphyrinogen III + O2 + 2 H(+) = protoporphyrinogen IX + 2 CO2 + 2 H2O [RHEA:18257]

Sub-pathway: protoporphyrin-IX from protoporphyrinogen-IX
Step 1 of 1. Genes: C7453_101112 (A0A370G9B2)
  protoporphyrinogen IX + 3 A = protoporphyrin IX + 3 AH2 [RHEA:62000]
